RNA polymerase - Thioploca ingrica
KEGG pathway tig03020
Organism: Thioploca ingrica (Prokaryotes > Bacteria > other Gammaproteobacteria > Thioploca)
Projected from a reference pathway through KEGG orthologs, so not all of it need apply to this organism.
Class: Genetic Information Processing > Transcription

## Genes
* THII_2731: DNA-directed RNA polymerase subunit beta [K03043; EC 2.7.7.6]
* THII_0330: DNA-directed RNA polymerase subunit beta' [K03046; EC 2.7.7.6]
* THII_2732: RNA polymerase, beta' subunit [K03046; EC 2.7.7.6]
* THII_0288: DNA-directed RNA polymerase subunit alpha [K03040; EC 2.7.7.6]
* THII_0248: RNA polymerase Rpb6 [K03060; EC 2.7.7.6]
